Organism: Setaria viridis
Source: MapMan bin assignment (PLAZA 5.0)

Genes assigned to this bin (2):
- LOC117857410 (protein HESO1)
- LOC117857409 (protein HESO1)

MapMan bin: RNA processing > mRNA silencing > miRNA pathway > miRNA uridylation and cytidylation > uridylyltransferase (HESO1)
Identifier: 16.9.2.9.1
Parent bin: RNA processing > mRNA silencing > miRNA pathway > miRNA uridylation and cytidylation
